# Lipid metabolism > sphingolipid biosynthesis > ceramide synthase (LOH)

Organism: Oryza brachyantha
Source: MapMan bin assignment (PLAZA 5.0)

Genes assigned to this bin (4):
- LOC102701019 (ASC1-like protein 1)
- LOC102707373 (ASC1-like protein 2)
- LOC102702924 (ASC1-like protein 3)
- LOC102707745 (ASC1-like protein 1)

Identifier: 5.4.6
Parent bin: Lipid metabolism > sphingolipid biosynthesis
